Alanine, aspartate and glutamate metabolism - Xenorhabdus doucetiae
KEGG pathway xdo00250
Organism: Xenorhabdus doucetiae (Prokaryotes > Bacteria > Enterobacteria > Xenorhabdus)
Genes are placed on KEGG's reference pathway by orthology. The organism may not use every step.
Class: Metabolism > Amino acid metabolism

## GABA (gamma-Aminobutyrate) shunt (module M00027, complete in this genome)
(1) L-Glutamate => 4-Aminobutanoate. L-Glutamate <=> 4-Aminobutanoate + CO2 (R00261, EC 4.1.1.15). Catalysed by glutamate decarboxylase: XDD1_2284, XDD1_2289.
(2) 4-Aminobutanoate <=> Succinate semialdehyde. 4-Aminobutanoate + 2-Oxoglutarate <=> Succinate semialdehyde + L-Glutamate (R01648, EC 2.6.1.19). Catalysed by 4-aminobutyrate aminotransferase: puuE (XDD1_1924).
(3) Succinate semialdehyde => Succinate. Succinate semialdehyde + NAD+ + H2O <=> Succinate + NADH + H+ (R00713, EC 1.2.1.16). Catalysed by succinate-semialdehyde dehydrogenase / glutarate-semialdehyde dehydrogenase: gabD (XDD1_1021). Alternatively: Succinate semialdehyde + NADP+ + H2O <=> Succinate + NADPH + H+ (R00714, EC 1.2.1.16, 1.2.1.79). Catalysed by succinate-semialdehyde dehydrogenase / glutarate-semialdehyde dehydrogenase: gabD.

## Further reactions
* L-Glutamate <=> Ammonia + 2-Oxoglutarate. L-Glutamate + NADP+ + H2O <=> 2-Oxoglutarate + Ammonia + NADPH + H+ (R00248, EC 1.4.1.13, 1.4.1.4). Catalysed by glutamate dehydrogenase (NADP+): gdhA (XDD1_0096); glutamate synthase (NADPH) large chain: gltB (XDD1_3504); glutamate synthase (NADPH) small chain: gltD (XDD1_3505).
* L-Glutamine + 2-Oxoglutarate => L-Glutamate. 2 L-Glutamate + NADP+ <=> L-Glutamine + 2-Oxoglutarate + NADPH + H+ (R00114, EC 1.4.1.13). Catalysed by glutamate synthase (NADPH) large chain: gltB; glutamate synthase (NADPH) small chain: gltD.
* L-Glutamate => L-Glutamine. ATP + L-Glutamate + Ammonia <=> ADP + Orthophosphate + L-Glutamine (R00253, EC 6.3.1.2). Catalysed by glutamine synthetase: glnA (XDD1_3833).
* L-Glutamine => Ammonia + L-Glutamate. L-Glutamine + H2O <=> L-Glutamate + Ammonia (R00256, EC 3.5.1.2, 6.3.5.5). Catalysed by glutaminase: glsA (XDD1_1138); carbamoyl-phosphate synthase large subunit: carB (XDD1_0742); carbamoyl-phosphate synthase small subunit: carA (XDD1_0743).
* L-Glutamine => Carbamoyl phosphate. 2 ATP + L-Glutamine + HCO3- + H2O <=> 2 ADP + Orthophosphate + L-Glutamate + Carbamoyl phosphate (R00575, EC 6.3.5.5). Catalysed by carbamoyl-phosphate synthase large subunit: carB; carbamoyl-phosphate synthase small subunit: carA.
* L-Glutamine => D-Glucosamine 6-phosphate. L-Glutamine + D-Fructose 6-phosphate <=> L-Glutamate + D-Glucosamine 6-phosphate (R00768, EC 2.6.1.16). Catalysed by glutamine---fructose-6-phosphate transaminase (isomerizing): glmS (XDD1_0030).
* L-Glutamine => 5-Phosphoribosylamine. 5-Phosphoribosylamine + Diphosphate + L-Glutamate <=> L-Glutamine + 5-Phospho-alpha-D-ribose 1-diphosphate + H2O (R01072, EC 2.4.2.14). Catalysed by amidophosphoribosyltransferase: purF (XDD1_2657).
* (S)-1-Pyrroline-5-carboxylate <=> L-Glutamate. (S)-1-Pyrroline-5-carboxylate + NAD+ + 2 H2O <=> L-Glutamate + NADH + H+ (R00707, EC 1.2.1.88). Catalysed by RHH-type transcriptional regulator, proline utilization regulon repressor / proline dehydrogenase / delta 1-pyrroline-5-carboxylate dehydrogenase: putA (XDD1_2296).
* (S)-1-Pyrroline-5-carboxylate <=> L-Glutamate. (S)-1-Pyrroline-5-carboxylate + NADP+ + 2 H2O <=> L-Glutamate + NADPH + H+ (R00708, EC 1.2.1.88). Catalysed by RHH-type transcriptional regulator, proline utilization regulon repressor / proline dehydrogenase / delta 1-pyrroline-5-carboxylate dehydrogenase: putA.
* L-Alanine <=> Pyruvate. L-Alanine + 2-Oxoglutarate <=> Pyruvate + L-Glutamate (R00258, EC 2.6.1.2). Catalysed by alanine-synthesizing transaminase: yfbQ (XDD1_2597).
* L-Aspartate <=> Oxaloacetate. L-Aspartate + 2-Oxoglutarate <=> Oxaloacetate + L-Glutamate (R00355, EC 2.6.1.1). Catalysed by aspartate aminotransferase: aspC (XDD1_1590).
* L-Aspartate => L-Asparagine. ATP + L-Aspartate + Ammonia <=> AMP + Diphosphate + L-Asparagine (R00483, EC 6.3.1.1). Catalysed by aspartate--ammonia ligase: asnA (XDD1_0046).
* L-Asparagine => L-Aspartate. L-Asparagine + H2O <=> L-Aspartate + Ammonia (R00485, EC 3.5.1.1). Catalysed by L-asparaginase: ansB (XDD1_1569), ansA (XDD1_2251).
* L-Aspartate => Fumarate. L-Aspartate <=> Fumarate + Ammonia (R00490, EC 4.3.1.1). Catalysed by aspartate ammonia-lyase: aspA (XDD1_0644).
* L-Aspartate <=> D-Aspartate (R00491, EC 5.1.1.13). Catalysed by aspartate racemase: XDD1_0710.
* L-Aspartate => N6-(1,2-Dicarboxyethyl)-AMP. GTP + IMP + L-Aspartate <=> GDP + Orthophosphate + N6-(1,2-Dicarboxyethyl)-AMP (R01135, EC 6.3.4.4). Catalysed by adenylosuccinate synthase: purA (XDD1_0426).
* N6-(1,2-Dicarboxyethyl)-AMP => Fumarate. N6-(1,2-Dicarboxyethyl)-AMP <=> Fumarate + AMP (R01083, EC 4.3.2.2). Catalysed by adenylosuccinate lyase: purB (XDD1_2478).
* L-Aspartate => N-Carbamoyl-L-aspartate. Carbamoyl phosphate + L-Aspartate <=> Orthophosphate + N-Carbamoyl-L-aspartate (R01397, EC 2.1.3.2). Catalysed by aspartate carbamoyltransferase catalytic subunit: pyrB (XDD1_0511); aspartate carbamoyltransferase regulatory subunit: pyrI (XDD1_0502).
* L-Aspartate => N-(L-Arginino)succinate. ATP + L-Citrulline + L-Aspartate <=> AMP + Diphosphate + N-(L-Arginino)succinate (R01954, EC 6.3.4.5). Catalysed by argininosuccinate synthase: argG (XDD1_0218).
* N-(L-Arginino)succinate => Fumarate. N-(L-Arginino)succinate <=> Fumarate + L-Arginine (R01086, EC 4.3.2.1). Catalysed by argininosuccinate lyase: argH (XDD1_0219), XDD1_1211.

## Compounds on the reference map, across all species
Ammonia; Pyruvate; L-Glutamate; 2-Oxoglutarate; Oxaloacetate; L-Alanine; Succinate; L-Aspartate; L-Glutamine; Fumarate; L-Asparagine; Citrate; Carbamoyl phosphate; Succinate semialdehyde; 4-Aminobutanoate; D-Glucosamine 6-phosphate; D-Aspartate; N-Carbamoyl-L-aspartate; 2-Oxoglutaramate; N-Acetyl-L-aspartate; 2-Oxosuccinamate; 5-Phosphoribosylamine; N-(L-Arginino)succinate; N6-(1,2-Dicarboxyethyl)-AMP; (S)-1-Pyrroline-5-carboxylate; N-Acetylaspartylglutamate; beta-Citryl-L-glutamate; N-Acetylaspartylglutamylglutamate

## Modules complete in this genome
* GABA (gamma-Aminobutyrate) shunt (M00027)

## Related pathways
* Glycolysis / Gluconeogenesis; Citrate cycle (TCA cycle); Arginine biosynthesis; Purine metabolism; Pyrimidine metabolism; Glycine, serine and threonine metabolism; Monobactam biosynthesis; Lysine biosynthesis; Arginine and proline metabolism; Histidine metabolism; beta-Alanine metabolism; Cyanoamino acid metabolism; D-Amino acid metabolism; Glutathione metabolism; Amino sugar and nucleotide sugar metabolism; Pyruvate metabolism; Glyoxylate and dicarboxylate metabolism; Butanoate metabolism; C5-Branched dibasic acid metabolism; Nicotinate and nicotinamide metabolism; Pantothenate and CoA biosynthesis; Porphyrin metabolism; Nitrogen metabolism
